Vitamin B12 metabolism in Treponema medium ATCC 700293
Subsystem of AGORA2 Treponema medium ATCC 700293, a genome-scale metabolic model of Treponema medium ATCC 700293, version 2.01. It holds 6 reactions.

- ATP + Cobinamide + proton <=> Adenosyl cobinamide + triphosphate(5-) in the cytosol. Cobinamide adenyltransferase (EC 2.5.1.17), no gene assigned.
- Adenosyl cobinamide + ATP => Adenosyl cobinamide phosphate + ADP + proton in the cytosol. Adenosyl cobinamide kinase (EC 2.7.1.156), no gene assigned.
- Adenosyl cobinamide phosphate + GTP + proton => Adenosine-GDP-cobinamide + Diphosphate in the cytosol. Adenosyl cobinamide phosphate guanyltransferase (EC 2.7.1.156), no gene assigned.
- Adenosine-GDP-cobinamide + N1-(alpha-D-ribosyl)-5,6-dimethylbenzimidazole => Adenosylcobalamin + GMP + proton in the cytosol. Adenosylcobalamin 5-phosphate synthase (EC 3.1.3.73), no gene assigned.
- 2 S-Adenosyl-L-methionine + Coproporphyrinogen III => 2 Carbon dioxide + 2 5-Deoxyadenosine + 2 L-methionine + Protoporphyrinogen IX in the cytosol. Oxygen Independent coproporphyrinogen-III oxidase (EC 1.3.99.22), no gene assigned.
- N1-(5-Phospho-alpha-D-ribosyl)-5,6-dimethylbenzimidazole + Water => hydrogenphosphate + N1-(alpha-D-ribosyl)-5,6-dimethylbenzimidazole in the cytosol. alpha-ribazole 5-phosphate phosphatase (EC 3.1.3.-), no gene assigned.